Organism: Brassica juncea

Inferred computationally, by protein orthology, from the curated rice pathway; names of forms and residue numbers follow that pathway's proteins.

Steps, following the curated links (steps without a link are placed after those that make their inputs):

Step 1. (4alpha)-methyl-(5alpha)-ergosta-8,14,24(28)-trien-3beta-ol+NADPH->4alpha-methylfecosterol+NADP+
Inputs: (4alpha)-methyl-(5alpha)-ergosta-8,14,24(28)-trien-3beta-ol + NADPH
Outputs: 4alpha-methylfecosterol + NADP+
Compartment: cytosol
Catalyst: Homologues of delta14-sterol reductase (LOC_OS01G25189.1), Delta14-sterol reductase activity (EC 1.3.1.70)
Where:
  Homologues of delta14-sterol reductase (LOC_OS01G25189.1) = any of BjuA07g18090S, BjuA04g05630S, BjuB06g09130S
Followed by: step 2

Step 2. 4alpha-methylfecosterol->24-methylenelophenol
Inputs: 4alpha-methylfecosterol
Outputs: 24-methylenelophenol
Compartment: cytosol
Catalyst: Homologues of 3-beta-hydroxysteroid-Delta-isomerase (LOC_OS01G01369.1), cholestenol delta-isomerase activity (EC 5.3.3.5)
Where:
  24-methylenelophenol = 24-methylidenelophenol
  Homologues of 3-beta-hydroxysteroid-Delta-isomerase (LOC_OS01G01369.1) = any of BjuB04g25230S, BjuA07g13710S, BjuA06g28740S, BjuB03g35340S
Followed by: step 3

Step 3. 24-methylenesterol C-methyltransferase
Inputs: 24-methylenelophenol + AdoMet
Outputs: 24-ethylidenelophenol + AdoHcy
Compartment: cytosol
Catalyst: Homologues of C-methyltransferase (LOC_OS03G04340.1), 24-methylenesterol C-methyltransferase activity (EC 2.1.1.143)
Where:
  AdoMet = S-adenosyl-L-methionine zwitterion
  24-ethylidenelophenol = (Z)-24-ethylidenelophenol
  AdoHcy = S-adenosyl-L-homocysteine zwitterion
  Homologues of C-methyltransferase (LOC_OS03G04340.1) = any of BjuA07g35260S, BjuA06g28540S, BjuB04g25050S, BjuA06g28570S, BjuB03g13680S

Step 4. Farnesyl-diphosphate farnesyltransferase
Inputs: FAPP
Outputs: PPi + PSQPP
Compartment: cytosol
Catalyst: Homologues of squalene synthetase (LOC_OS07G10130.1), obsolete farnesyl-diphosphate farnesyltransferase activity (EC 2.5.1.21)
Where:
  FAPP = 2-trans,6-trans-farnesyl diphosphate(3-)
  PSQPP = presqualene diphosphate
  Homologues of squalene synthetase (LOC_OS07G10130.1) = any of BjuB08g41130S, BjuA03g05560S, BjuB05g59240S, BjuB03g41940S, BjuA01g40320S, BjuA08g14130S, BjuB07g25870S, BjuB02g73740S
Followed by: step 5

Step 5. presqualene diphosphate+NAD(P)H->squalene+NAD(P)++diphosphate
Inputs: PSQPP + NAD(P)H
Outputs: SQNE + NAD(P)+ + PPi
Compartment: cytosol
Catalyst: Homologues of squalene synthetase (LOC_OS07G10130.1), obsolete farnesyl-diphosphate farnesyltransferase activity (EC 2.5.1.21)
Where:
  NAD(P)H = any of NADH, NADPH
  SQNE = squalene
  NAD(P)+ = any of NAD+, NADP+

Step 6. Cycloartenol synthase
Inputs: SQOX
Outputs: cycloartenol
Compartment: cytosol
Catalyst: BjuB03g03130S, cycloartenol synthase activity (EC 5.4.99.8)
Where:
  SQOX = (S)-2,3-epoxysqualene
Followed by: step 7

Step 7. S-adenosyl-L-methionine+cycloartenol->S-adenosyl-L-homocysteine+24-methylenecycloartenol
Inputs: AdoMet + cycloartenol
Outputs: AdoHcy + 24-methylenecycloartenol
Compartment: cytosol
Catalyst: Homologues of cycloartenol-C-24-methyltransferase 1 (LOC_OS07G10600.1), sterol 24-C-methyltransferase activity (EC 2.1.1.41)
Where:
  Homologues of cycloartenol-C-24-methyltransferase 1 (LOC_OS07G10600.1) = any of BjuB02g39900S, BjuB08g55950S, BjuA02g38530S, BjuA03g52560S

Step 8. Cycloeucalenol cycloisomerase
Inputs: cycloeucalenol
Outputs: obtusifoliol
Compartment: cytosol
Catalyst: BjuB02g18070S, cycloeucalenol cycloisomerase activity (EC 5.5.1.9)

Step 9. 5-dehydro episterol+NADPH->24-methylenecholesterol+NADP+
Inputs: 5-dehydro episterol + NADPH
Outputs: 24-methylenecholesterol + NADP+
Compartment: cytosol
Catalyst: Homologues of delta14-sterol reductase (LOC_OS02G26650.1), 7-dehydrocholesterol reductase activity (EC 1.3.1.21)
Where:
  Homologues of delta14-sterol reductase (LOC_OS02G26650.1) = any of BjuB06g31380S, BjuA08g02720S, BjuB07g04060S

Participating genes (29): BjuA01g40320S, BjuA02g38530S, BjuA03g05560S, BjuA03g52560S, BjuA04g05630S, BjuA06g28540S, BjuA06g28570S, BjuA06g28740S, BjuA07g13710S, BjuA07g18090S, BjuA07g35260S, BjuA08g02720S, BjuA08g14130S, BjuB02g18070S, BjuB02g39900S, BjuB02g73740S, BjuB03g03130S, BjuB03g13680S, BjuB03g35340S, BjuB03g41940S, BjuB04g25050S, BjuB04g25230S, BjuB05g59240S, BjuB06g09130S, BjuB06g31380S, BjuB07g04060S, BjuB07g25870S, BjuB08g41130S, BjuB08g55950S

These steps make up the pathway: Sterol biosynthesis
Plant Reactome R-BJU-1119370; GO: sterol biosynthetic process (GO:0016126)

Part of: Secondary metabolism